Organism: Petunia axillaris
Source: MapMan bin assignment (PLAZA 5.0)

Galactinol synthase (7):
Peaxi162Scf00008g03414, Peaxi162Scf00010g01210, Peaxi162Scf00058g02212, Peaxi162Scf00064g00127, Peaxi162Scf00357g00631, Peaxi162Scf00366g00813, Peaxi162Scf00770g00316

Raffinose synthase (2):
Peaxi162Scf00198g00212, Peaxi162Scf00089g01521

Galactinol-sucrose galactosyltransferase (1):
Peaxi162Scf00232g00416

MapMan bin: Carbohydrate metabolism > oligosaccharide metabolism
Identifier: 3.4
Parent bin: Carbohydrate metabolism
Child terms with annotated genes: Carbohydrate metabolism > oligosaccharide metabolism > galactinol synthase (7); Carbohydrate metabolism > oligosaccharide metabolism > raffinose synthase (2); Carbohydrate metabolism > oligosaccharide metabolism > galactinol-sucrose galactosyltransferase (1)
